Organism: Methanohalobium evestigatum Z-7303. Proteins placed by automatic annotation (unreviewed entries).

Sub-pathway: D-ribose 5-phosphate from D-ribulose 5-phosphate (non-oxidative stage)
Step 1 of 1: ribose-5-phosphate isomerase (EC 5.3.1.6). Genes: rpiA (Metev_1585, D7EAR3)
  aldehydo-D-ribose 5-phosphate = D-ribulose 5-phosphate [RHEA:14657]

Pathway: pentose phosphate pathway (carbohydrate degradation) in Methanohalobium evestigatum Z-7303.
